Riboflavin biosynthesis in Trichococcus shcherbakoviae subsp. psychrophilus

Class: Cofactor biosynthesis. Proteins placed by automatic annotation (unreviewed entries).

Sub-pathway: 2-hydroxy-3-oxobutyl phosphate from D-ribulose 5-phosphate
Step 1 of 1: 3,4-dihydroxy-2-butanone-4-phosphate synthase (EC 4.1.99.12); GTP cyclohydrolase II (EC 3.5.4.25). Genes: ribBA (FHK04_12105, A0A5C5E675)
  D-ribulose 5-phosphate = (2S)-2-hydroxy-3-oxobutyl phosphate + formate + H(+) [RHEA:18457]
  GTP + 4 H2O = 2,5-diamino-6-hydroxy-4-(5-phosphoribosylamino)-pyrimidine + formate + 2 phosphate + 3 H(+) [RHEA:23704]

Sub-pathway: 5-amino-6-(D-ribitylamino)uracil from GTP
Step 2 of 4: diaminohydroxyphosphoribosylaminopyrimidine deaminase (EC 3.5.4.26); 5-amino-6-(5-phosphoribosylamino)uracil reductase (EC 1.1.1.193). Genes: ribD (FHK04_12115, A0A5C5E629)
  2,5-diamino-6-hydroxy-4-(5-phosphoribosylamino)-pyrimidine + H2O + H(+) = 5-amino-6-(5-phospho-D-ribosylamino)uracil + NH4(+) [RHEA:21868]
  5-amino-6-(5-phospho-D-ribitylamino)uracil + NADP(+) = 5-amino-6-(5-phospho-D-ribosylamino)uracil + NADPH + H(+) [RHEA:17845]

Sub-pathway: riboflavin from 2-hydroxy-3-oxobutyl phosphate and 5-amino-6-(D-ribitylamino)uracil
Step 1 of 2: 6,7-dimethyl-8-ribityllumazine synthase (EC 2.5.1.78). Genes: ribH (FHK04_12100, A0A5C5E537)
  (2S)-2-hydroxy-3-oxobutyl phosphate + 5-amino-6-(D-ribitylamino)uracil = 6,7-dimethyl-8-(1-D-ribityl)lumazine + phosphate + 2 H2O + H(+) [RHEA:26152]
